One subsystem of AGORA2 Vibrio parahaemolyticus PCV08 7, a genome-scale metabolic model of Vibrio parahaemolyticus PCV08 7, version 2.01: 19 reactions and 23 genes.

reaction | equation | compartment | EC | gene rule | PMID
1-deoxy-D-xylulose 5-phosphate synthase | Glyceraldehyde 3-phosphate + H+ + Pyruvate => CO2 + 1-deoxy-D-xylulose 5-phosphate | cytosol | 4.1.3.37 | 1276919.3.2160.peg or 1276919.3.4601.peg | -
1-deoxy-D-xylulose reductoisomerase, reversible | 1-deoxy-D-xylulose 5-phosphate + H+ + NADPH <=> 2-C-methyl-D-erythritol 4-phosphate + NADP+ | cytosol | 1.1.1.267 | VPPCV08_RS0104070 or WP_023584127.1 | -
2-C-methyl-D-erythritol 4-phosphate cytidylyltransferase | 2-C-methyl-D-erythritol 4-phosphate + CTP + H+ => 4-(cytidine 5-diphospho)-2-C-methyl-D-erythritol + Diphosphate | cytosol | 2.7.7.60 | VPPCV08_RS0105610 or WP_005454982.1 or VPPCV08_RS0120025 or WP_005487195.1 | -
4-(cytidine 5-diphospho)-2-C-methyl-D-erythritol kinase | 4-(cytidine 5-diphospho)-2-C-methyl-D-erythritol + ATP => 2-phospho-4-(cytidine 5-diphospho)-2-C-methyl-D-erythritol + ADP + H+ | cytosol | 2.7.1.148 | VPPCV08_RS0121645 | -
2-C-methyl-D-erythritol 2,4-cyclodiphosphate synthase | 2-phospho-4-(cytidine 5-diphospho)-2-C-methyl-D-erythritol => 2-C-methyl-D-erythritol 2,4-cyclodiphosphate + CMP | cytosol | 4.6.1.12 | VPPCV08_RS0120030 or WP_005380896.1 | -
2C-methyl-D-erythritol 2,4 cyclodiphosphate dehydratase | 2-C-methyl-D-erythritol 2,4-cyclodiphosphate + NADH => 1-hydroxy-2-methyl-2-(E)-butenyl 4-diphosphate + H2O + NAD+ | cytosol | 1.17.7.1 | VPPCV08_RS0123875 | -
1-hydroxy-2-methyl-2-(E)-butenyl 4-diphosphate reductase (dmpp) | 1-hydroxy-2-methyl-2-(E)-butenyl 4-diphosphate + H+ + NADH => Dimethylallyl diphosphate + H2O + NAD+ | cytosol | 1.17.1.2 | WP_005460282.1 or VPPCV08_RS0111610 | -
Dimethylallyl-diphosphate:aspulvinone-E dimethylallyltransferase | Aspulvinone E + 2 Dimethylallyl diphosphate <=> Aspulvinone H + 2 Diphosphate | cytosol | - | VPPCV08_RS0102625 | -
4-hydroxy-3-methylbut-2-enyl diphosphate reductase (NADP), reversible | 1-hydroxy-2-methyl-2-(E)-butenyl 4-diphosphate + H+ + NADPH <=> Dimethylallyl diphosphate + H2O + NADP+ | cytosol | 1.17.1.2 | WP_005460282.1 or VPPCV08_RS0111610 | -
dimethylallyl-diphosphate:leachianone-G 2-dimethylallyltransferase | Dimethylallyl diphosphate + Leachianone G <=> Diphosphate + Sophoraflavanone G | cytosol | - | WP_020904531.1 or VPPCV08_RS0118015 | -
dimethylallyl-diphosphate:naringenin 8-dimethylallyltransferase | Dimethylallyl diphosphate + Naringenin <=> Flavaprenin + Diphosphate | cytosol | - | WP_005457195.1 or VPPCV08_RS0100180 | -
1-hydroxy-2-methyl-2-(E)-butenyl 4-diphosphate reductase (ipdp) | 1-hydroxy-2-methyl-2-(E)-butenyl 4-diphosphate + H+ + NADH => H2O + Isopentenyl diphosphate + NAD+ | cytosol | 1.17.1.2 | WP_005460282.1 or VPPCV08_RS0111610 | -
geranylgeranyltranstransferase | 2-trans,6-trans,10-trans-geranylgeranyl diphosphate(3-) + Isopentenyl diphosphate => all-trans-Pentaprenyl diphosphate + Diphosphate | cytosol | 2.5.1.81 | VPPCV08_RS0112490 or WP_005479642.1 | -
trans-pentaprenyltranstransferase | Isopentenyl diphosphate + all-trans-Pentaprenyl diphosphate => all-trans-Hexaprenyl diphosphate + Diphosphate | cytosol | 2.5.1.90 | WP_005479642.1 or VPPCV08_RS0112490 | -
trans-hexaprenyltranstransferase | all-trans-Hexaprenyl diphosphate + Isopentenyl diphosphate => all-trans-Heptaprenyl diphosphate + Diphosphate | cytosol | 2.5.1.30 | WP_005479642.1 or VPPCV08_RS0112490 | -
all-trans-Heptaprenyltransferase | all-trans-Heptaprenyl diphosphate + Isopentenyl diphosphate => all-trans-Octaprenyl diphosphate + Diphosphate | cytosol | 2.5.1.90 | WP_005479642.1 or VPPCV08_RS0112490 | -
isopentenyl-diphosphateNAD(P)+ oxidoreductase | 1-hydroxy-2-methyl-2-(E)-butenyl 4-diphosphate + H+ + NADPH => H2O + Isopentenyl diphosphate + NADP+ | cytosol | 1.17.1.2 | VPPCV08_RS0111610 or WP_005460282.1 | -
S-prenyl-L-cysteine:oxygen oxidoreductase | H2O + O2 + Prenyl-L-cysteine => L-cysteine + Hydrogen peroxide + Prenal | cytosol | - | WP_005454656.1 or WP_023585785.1 | -
solanesyl-diphosphate:4-hydroxybenzoate nonaprenyltransferase | 4-hydroxybenzoate + all-trans-Nonaprenyl diphosphate; solanesyl diphosphate <=> Nonaprenyl-4-hydroxybenzoate + Diphosphate | cytosol | - | VPPCV08_RS0102625 | -

Genes: VPPCV08_RS0121645, VPPCV08_RS0102625, WP_005460282.1, VPPCV08_RS0111610, VPPCV08_RS0104070, WP_023584127.1, 1276919.3.2160.peg, 1276919.3.4601.peg, VPPCV08_RS0112490, WP_005479642.1, WP_020904531.1, VPPCV08_RS0118015, VPPCV08_RS0123875, VPPCV08_RS0120030, WP_005380896.1, VPPCV08_RS0105610, WP_005454982.1, VPPCV08_RS0120025, WP_005487195.1, WP_005457195.1, VPPCV08_RS0100180, WP_005454656.1, WP_023585785.1

Subsystem: Terpenoid backbone biosynthesis